Membrane Metabolism in Methyloferula stellata AR4 AR4T
Subsystem of EMBL GEMs Methyloferula stellata AR4 AR4T, a genome-scale metabolic model of Methyloferula stellata AR4 AR4T. It holds 10 reactions and 2 genes.
The model file names no subsystems; reactions are grouped by the subsystem or pathway that their identifiers have in BiGG, VMH, KEGG or MetaCyc, so a group may be only a fragment of its pathway.

1. FASm220
   3 H+ + (S)-Methylmalonyl-CoA + 2 NADPH + Arachidic acid → CO2 + CoA + H2O + 2 NADP+ + Methyl behenic acid  (cytosol)
   Genes: WP_020174376.1

2. FASm240
   3 H+ + (S)-Methylmalonyl-CoA + 2 NADPH + Methyl behenic acid → CO2 + CoA + H2O + 2 NADP+ + Dimethyl lignoceric acid  (cytosol)
   Genes: WP_020174376.1

3. FASm260
   3 H+ + (S)-Methylmalonyl-CoA + 2 NADPH + Dimethyl lignoceric acid → CO2 + CoA + H2O + 2 NADP+ + Tri-methyl hexacosanoate  (cytosol)
   Genes: WP_020174376.1

4. FASm280
   3 H+ + (S)-Methylmalonyl-CoA + 2 NADPH + Tri-methyl hexacosanoate → CO2 + CoA + H2O + 2 NADP+ + Tetra-methyl octacosanoate  (cytosol)
   Genes: WP_020174376.1

5. PDIMAS
   2 H+ + 2 Tetra-methyl octacosanoate + Phthiocerol A → 2 H2O + Phthiocerol dimycocerosate A (Mtb)  (cytosol)
   Genes: WP_020176582.1

6. ARACHTA
   Acyl carrier protein + Arachidyl coenzyme A ⇌ CoA + Eicosanoyl-ACP (n-C20:0)  (cytosol)

7. PREPTHS
   14 H+ + 2 Malonyl-CoA + 2 (S)-Methylmalonyl-CoA + 10 NADPH + Eicosanoyl-ACP (n-C20:0) → 2 CO2 + 4 CoA + 5 H2O + 10 NADP+ + Phthiocerol precursor bound ACP  (cytosol)

8. PREPHACPH
   H2O + Phthiocerol precursor bound ACP → Acyl carrier protein + H+ + Phthiocerol precursor  (cytosol)

9. PHTHDLS
   H+ + Phthiocerol precursor → CO2 + Phthiodolone  (cytosol)

10. PHTHS
   S-Adenosyl-L-methionine + NADPH + Phthiodolone → S-Adenosyl-L-homocysteine + NADP+ + Phthiocerol A  (cytosol)